Lysinibacillus sp. BS3

Carbohydrate-active enzymes of this genome, by CAZy family (locus or protein name [GenBank protein]).
Taxonomy ID: 3143929
Lineage: cellular organisms; Bacteria; Bacillati; Bacillota; Bacilli; Caryophanales; Bacillaceae; Lysinibacillus; unclassified Lysinibacillus
Glycoside Hydrolases (GH) in 14 proteins; GlycosylTransferases (GT) in 24 proteins; Carbohydrate Esterases (CE) in 7 proteins; Carbohydrate-Binding Modules (CBM) in 11 proteins

GH3
  AAJG31_04210 (NagZ) [XAO92560.1]
GH13
  AAJG31_10060 [XAO93689.1]
GH18
  AAJG31_18385 [XAO90810.1]
GH23
  AAJG31_09970 [XAO93672.1]
GH25
  AAJG31_21390 [XAO91350.1]
GH73
  AAJG31_10430 [XAO93762.1]
  AAJG31_10505 [XAO93777.1]
GH73+CBM50
  AAJG31_05035 [XAO92715.1]
GH170
  AAJG31_21090 [XAO91292.1]
GHnc
  AAJG31_23355 (fragment) [XAO91728.1]
  AAJG31_15180 [XAO90227.1]
  AAJG31_03090 [XAO92345.1]
GT2
  AAJG31_01770 [XAO92091.1]
  AAJG31_07990 [XAO93283.1]
  AAJG31_17625 [XAO90665.1]
  AAJG31_11330 [XAO93940.1]
  AAJG31_18350 [XAO90803.1]
  AAJG31_18375 [XAO90808.1]
  AAJG31_12785 [XAO89800.1]
  AAJG31_23055 [XAO91670.1]
GT4
  AAJG31_06380 (BshA) [XAO92974.1]
  AAJG31_18250 [XAO90784.1]
  AAJG31_08005 [XAO93286.1]
  AAJG31_23060 [XAO91671.1]
  AAJG31_08000 [XAO93285.1]
GT26
  AAJG31_10510 [XAO93778.1]
GT28
  AAJG31_02315 [XAO92199.1]
GT51
  AAJG31_10910 [XAO93856.1]
  AAJG31_05975 [XAO92898.1]
  AAJG31_19535 [XAO90991.1]
  AAJG31_18675 [XAO90867.1]
GT119
  AAJG31_08985 (FtsW) [XAO93478.1]
  AAJG31_09195 [XAO93520.1]
  AAJG31_15885 [XAO90361.1]
  AAJG31_11075 [XAO93889.1]
GTnc
  AAJG31_11355 [XAO93945.1]
CE4
  AAJG31_15150 [XAO90221.1]
  AAJG31_18370 [XAO90807.1]
  AAJG31_00650 [XAO91881.1]
  AAJG31_02375 [XAO92211.1]
  AAJG31_16950 [XAO90551.1]
  AAJG31_11465 [XAO93966.1]
CE9
  AAJG31_04755 (NagA) [XAO92660.1]
CBM50
  AAJG31_06210 [XAO94031.1]
  AAJG31_13620 [XAO89931.1]
  AAJG31_16755 [XAO90512.1]
  AAJG31_20890 [XAO91253.1]
  AAJG31_11660 [XAO89597.1]
  AAJG31_06615 [XAO93020.1]
CBM50+CBM50
  AAJG31_13865 [XAO89979.1]
  AAJG31_10395 [XAO93755.1]
CBM50+CBM50+CBM50+GH18
  AAJG31_19945 [XAO91071.1]
CBM50+CBM50+GH18
  AAJG31_16175 [XAO94073.1]